Organism: Cicer arietinum
Source: PlantRegMap
Method: promoter motif matches that lie in conserved elements or pass the FunTFBS conservation filter

Targets with a functional binding site (FunTFBS) (28):
LOC101488883, LOC101489176, LOC101489529, LOC101490387, LOC101491199, LOC101491370, LOC101492609, LOC101492664, LOC101497580, LOC101497782, LOC101497871, LOC101498637, LOC101501264, LOC101504016, LOC101504919, LOC101506443, LOC101506791, LOC101506826, LOC101507387, LOC101509449, LOC101510722, LOC101511316, LOC101511390, LOC101514411, LOC101514446,
LOC101514800, LOC101515420, LOC101515678

Targets with a motif in a conserved element (68):
LOC101488542, LOC101488547, LOC101489976, LOC101490109, LOC101490273, LOC101490681, LOC101490876, LOC101491039, LOC101491246, LOC101492887, LOC101493715, LOC101494315, LOC101494456, LOC101494811, LOC101495150, LOC101495206, LOC101495981, LOC101497120, LOC101497772, LOC101498006, LOC101498739, LOC101498978, LOC101500041, LOC101500182, LOC101500237,
LOC101500564, LOC101502113, LOC101502348, LOC101502665, LOC101502666, LOC101503349, LOC101503353, LOC101504337, LOC101504504, LOC101504591, LOC101504868, LOC101505198, LOC101505314, LOC101505420, LOC101506119, LOC101506696, LOC101506760, LOC101507586, LOC101507767, LOC101508093, LOC101508205, LOC101508269, LOC101509247, LOC101509424, LOC101509608,
LOC101509743, LOC101510085, LOC101510598, LOC101510786, LOC101511023, LOC101511194, LOC101512333, LOC101512465, LOC101512658, LOC101513006, LOC101513310, LOC101515516, LOC105851463, LOC105851536, LOC105852288, LOC105852480, NAC5, rpoB

Regulon: LOC101503543 targets
Product: transcription factor DYT1
